Naphthalene degradation - Erysipelothrix rhusiopathiae Fujisawa
KEGG pathway erh00626
Organism: Erysipelothrix rhusiopathiae Fujisawa (Prokaryotes > Bacteria > other Bacillota > Erysipelothrix)
Genes are placed on KEGG's reference pathway by orthology. The organism may not use every step.
Class: Metabolism > Xenobiotics biodegradation and metabolism

[Reactions]
- 1-Hydroxymethylnaphthalene => 1-Naphthaldehyde. 1-Hydroxymethylnaphthalene + NAD+ <=> 1-Naphthaldehyde + NADH + H+ (R06917, EC 1.1.1.1). Catalysed by acetaldehyde dehydrogenase / alcohol dehydrogenase: ERH_1346.
- (2-Naphthyl)methanol => 2-Naphthaldehyde. (2-Naphthyl)methanol + NAD+ <=> 2-Naphthaldehyde + NADH + H+ (R06927, EC 1.1.1.1). Catalysed by acetaldehyde dehydrogenase / alcohol dehydrogenase: ERH_1346.
